Organism: Xenorhabdus koppenhoeferi. Proteins placed by automatic annotation (unreviewed entries).

Member: phenylacetate--CoA ligase (EC 6.2.1.30). Genes: SAMN05421784_1292 (A0A1I7J9K5)
  2-phenylacetate + ATP + CoA = phenylacetyl-CoA + AMP + diphosphate [RHEA:20956]

Pathway: phenylacetate degradation (aromatic compound metabolism) in Xenorhabdus koppenhoeferi.
